1,3-propanediol biosynthesis (engineered) in Minicystis rosea
Subsystem of Minicystis-rosea (paromita98/RECONSTRUCTION-OF-GENOME-SCALE-METABOLIC-MODEL), a genome-scale metabolic model of Minicystis rosea. It holds 28 reactions and 3 genes.

- D-Glucose + ATP → H+ + ADP + D-glucose-6-phosphate in the cytosol. ATP:D-glucose 6-phosphotransferase (EC 2.7.1.1, 2.7.1.2), no gene assigned.
- D-glucose-6-phosphate ⇌ D-fructose-6-phosphate in the cytosol. D-glucose-6-phosphate aldose-ketose-isomerase (EC 5.3.1.9), encoded by NZ_CP016211_1_420588_422153.
- ATP + D-fructose-6-phosphate → H+ + ADP + D-fructose-1,6-bisphosphate in the cytosol. ATP:D-fructose-6-phosphate 1-phosphotransferase (EC 2.7.1.11), encoded by NZ_CP016211_1_8790192_8789083.
- D-fructose-1,6-bisphosphate ⇌ Glycerone-phosphate + Glyceraldehyde3-phosphate in the cytosol. D-fructose-1,6-bisphosphate D-glyceraldehyde-3-phosphate-lyase (glycerone-phosphate-forming) (EC 4.1.2.13, 4.1.2.7), no gene assigned.
- H+ + NADH + Glycerone-phosphate → NAD + Glycerol-3-phosphate in the cytosol. sn-Glycerol-3-phosphate:NAD+ 2-oxidoreductase (EC 1.1.1.94), encoded by NZ_CP016211_1_9488050_9489042.
- Sedoheptulose 1,7-bisphosphate ⇌ Glycerone-phosphate + D-Erythrose4-phosphate in the cytosol. Sedoheptulose 1,7-bisphosphate D-glyceraldehyde-3-phosphate-lyase (EC 4.1.2.13, 4.1.2.7), no gene assigned.
- D-fructose-1-phosphate ⇌ Glycerone-phosphate + D-Glyceraldehyde in the cytosol. D-Fructose 1-phosphate D-glyceraldehyde-3-phosphate-lyase (EC 4.1.2.13, 4.1.2.7), no gene assigned.
- 1,6-di-O-phosphonato-beta-D-fructofuranose ⇌ Glycerone-phosphate + Glyceraldehyde3-phosphate in the cytosol. beta-D-fructose-1,6-bisphosphate D-glyceraldehyde-3-phosphate-lyase (glycerone-phosphate-forming) (EC 4.1.2.13, 4.1.2.7), no gene assigned.
- CTP + D-fructose-6-phosphate → H+ + CDP + D-fructose-1,6-bisphosphate in the cytosol. CTP:D-fructose-6-phosphate 1-phosphotransferase (EC 2.7.1.11), encoded by NZ_CP016211_1_8790192_8789083.
- UTP + D-fructose-6-phosphate → H+ + UDP + D-fructose-1,6-bisphosphate in the cytosol. UTP:D-fructose-6-phosphate 1-phosphotransferase (EC 2.7.1.11), encoded by NZ_CP016211_1_8790192_8789083.
- ITP + D-fructose-6-phosphate → H+ + IDP + D-fructose-1,6-bisphosphate in the cytosol. ITP:D-fructose-6-phosphate 1-phosphotransferase (EC 2.7.1.11), encoded by NZ_CP016211_1_8790192_8789083.
- beta-D-Glucose 6-phosphate ⇌ D-fructose-6-phosphate in the cytosol. beta-D-Glucose 6-phosphate ketol-isomerase (EC 5.3.1.9), encoded by NZ_CP016211_1_420588_422153.
- D-glucose-6-phosphate ⇌ beta-D-Glucose 6-phosphate in the cytosol. alpha-D-Glucose 6-phosphate ketol-isomerase (EC 5.3.1.9), encoded by NZ_CP016211_1_420588_422153.
- beta-D-Glucose + ATP → H+ + ADP + beta-D-Glucose 6-phosphate in the cytosol. ATP:beta-D-glucose 6-phosphotransferase (EC 2.7.1.1, 2.7.1.2), no gene assigned.
- ATP + Sedoheptulose7-phosphate → H+ + ADP + Sedoheptulose 1,7-bisphosphate in the cytosol. ATP:Sedoheptulose 7-phosphate 1-phosphotransferase (EC 2.7.1.11), encoded by NZ_CP016211_1_8790192_8789083.
- CTP + Sedoheptulose7-phosphate → H+ + CDP + Sedoheptulose 1,7-bisphosphate in the cytosol. CTP:Sedoheptulose 7-phosphate 1-phosphotransferase (EC 2.7.1.11), encoded by NZ_CP016211_1_8790192_8789083.
- UTP + Sedoheptulose7-phosphate → H+ + UDP + Sedoheptulose 1,7-bisphosphate in the cytosol. UTP:Sedoheptulose 7-phosphate 1-phosphotransferase (EC 2.7.1.11), encoded by NZ_CP016211_1_8790192_8789083.
- ITP + Sedoheptulose7-phosphate → H+ + IDP + Sedoheptulose 1,7-bisphosphate in the cytosol. ITP:Sedoheptulose 7-phosphate 1-phosphotransferase (EC 2.7.1.11), encoded by NZ_CP016211_1_8790192_8789083.
- ATP + D-Tagatose 6-phosphate → H+ + ADP + D-Tagatose 1,6-biphosphate in the cytosol. ATP:D-tagatose-6-phosphate 1-phosphotransferase (EC 2.7.1.11), encoded by NZ_CP016211_1_8790192_8789083.
- CTP + D-Tagatose 6-phosphate → H+ + CDP + D-Tagatose 1,6-biphosphate in the cytosol. CTP:D-Tagatose 6-phosphate 1-phosphotransferase (EC 2.7.1.11), encoded by NZ_CP016211_1_8790192_8789083.
- UTP + D-Tagatose 6-phosphate → H+ + UDP + D-Tagatose 1,6-biphosphate in the cytosol. UTP:D-Tagatose 6-phosphate 1-phosphotransferase (EC 2.7.1.11), encoded by NZ_CP016211_1_8790192_8789083.
- ITP + D-Tagatose 6-phosphate → H+ + IDP + D-Tagatose 1,6-biphosphate in the cytosol. ITP:D-Tagatose 6-phosphate 1-phosphotransferase (EC 2.7.1.11), encoded by NZ_CP016211_1_8790192_8789083.
- ATP + ALPHA-D-GLUCOSE → H+ + ADP + 6-O-phosphonato-alpha-D-glucopyranose in the cytosol. ATP:alpha-D-glucose 6-phosphotransferase (EC 2.7.1.1, 2.7.1.2), no gene assigned.
- 6-O-phosphonato-alpha-D-glucopyranose ⇌ 6-O-phosphonato-beta-D-fructofuranose in the cytosol. alpha-D-Glucose 6-phosphate ketol-isomerase (EC 5.3.1.9), encoded by NZ_CP016211_1_420588_422153.
- CTP + 6-O-phosphonato-beta-D-fructofuranose → H+ + CDP + 1,6-di-O-phosphonato-beta-D-fructofuranose in the cytosol. CTP:D-fructose-6-phosphate 1-phosphotransferase (EC 2.7.1.11), encoded by NZ_CP016211_1_8790192_8789083.
- UTP + 6-O-phosphonato-beta-D-fructofuranose → H+ + UDP + 1,6-di-O-phosphonato-beta-D-fructofuranose in the cytosol. UTP:D-fructose-6-phosphate 1-phosphotransferase (EC 2.7.1.11), encoded by NZ_CP016211_1_8790192_8789083.
- ITP + 6-O-phosphonato-beta-D-fructofuranose → H+ + IDP + 1,6-di-O-phosphonato-beta-D-fructofuranose in the cytosol. ITP:D-fructose-6-phosphate 1-phosphotransferase (EC 2.7.1.11), encoded by NZ_CP016211_1_8790192_8789083.
- ATP + 6-O-phosphonato-beta-D-fructofuranose → H+ + ADP + 1,6-di-O-phosphonato-beta-D-fructofuranose in the cytosol. ATP:D-fructose-6-phosphate 1-phosphotransferase (EC 2.7.1.11), encoded by NZ_CP016211_1_8790192_8789083.

Genes: NZ_CP016211_1_8790192_8789083, NZ_CP016211_1_420588_422153, NZ_CP016211_1_9488050_9489042